Pathway: Carbon fixation in photosynthetic organisms - Amycolatopsis cynarae
KEGG pathway acyn00710
Organism: Amycolatopsis cynarae (Prokaryotes > Bacteria > Actinomycetota > Amycolatopsis)
The steps and any description are KEGG's general ones. This genome's genes are matched to them by orthology.
Only part of this genome's gene assignments is listed here.
Class: Metabolism > Energy metabolism

## Reductive pentose phosphate cycle (Calvin cycle) (module M00165, partly present)
Step 1: CO2 + D-Ribulose 1,5-bisphosphate => 3-Phospho-D-glycerate. Reaction R00024.
Step 2: 3-Phospho-D-glycerate => 3-Phospho-D-glyceroyl phosphate. Reaction R01512.
Step 3: 3-Phospho-D-glyceroyl phosphate => D-Glyceraldehyde 3-phosphate. D-Glyceraldehyde 3-phosphate + Orthophosphate + NAD+ <=> 3-Phospho-D-glyceroyl phosphate + NADH + H+ (R01061, EC 1.2.1.12). Catalysed by glyceraldehyde 3-phosphate dehydrogenase (phosphorylating): gap (ORV05_14610), gap (ORV05_18645).
Step 4: D-Glyceraldehyde 3-phosphate <=> Glycerone phosphate (R01015, EC 5.3.1.1). Catalysed by triosephosphate isomerase (TIM): tpiA (ORV05_18635).
Step 5: D-Glyceraldehyde 3-phosphate + Glycerone phosphate => D-Fructose 1,6-bisphosphate. D-Fructose 1,6-bisphosphate <=> Glycerone phosphate + D-Glyceraldehyde 3-phosphate (R01068, EC 4.1.2.13). Catalysed by fructose-bisphosphate aldolase, class II: fbaA (ORV05_33795).
Step 6: D-Fructose 1,6-bisphosphate => D-Fructose 6-phosphate. D-Fructose 1,6-bisphosphate + H2O <=> D-Fructose 6-phosphate + Orthophosphate (R00762, EC 3.1.3.11). Catalysed by fructose-1,6-bisphosphatase II: glpX (ORV05_02445).
Step 7: D-Fructose 6-phosphate + D-Glyceraldehyde 3-phosphate => D-Erythrose 4-phosphate + D-Xylulose 5-phosphate. Reaction R01067.
Step 8: D-Erythrose 4-phosphate + Glycerone phosphate => Sedoheptulose 1,7-bisphosphate. Sedoheptulose 1,7-bisphosphate <=> Glycerone phosphate + D-Erythrose 4-phosphate (R01829, EC 4.1.2.13). Catalysed by fructose-bisphosphate aldolase, class II: fbaA.
Step 9: From the product of step 7: D-Erythrose 4-phosphate + D-Fructose 6-phosphate => Sedoheptulose 7-phosphate + D-Glyceraldehyde 3-phosphate. Sedoheptulose 7-phosphate + D-Glyceraldehyde 3-phosphate <=> D-Erythrose 4-phosphate + D-Fructose 6-phosphate (R08575, EC 2.2.1.2). Catalysed by transaldolase: tal (ORV05_18595).
Step 10: From the product of step 8: Sedoheptulose 1,7-bisphosphate => Sedoheptulose 7-phosphate. Reaction R01845.
Step 11: Sedoheptulose 7-phosphate + D-Glyceraldehyde 3-phosphate => D-Ribose 5-phosphate + D-Xylulose 5-phosphate. Reaction R01641.
Step 12: D-Ribose 5-phosphate => D-Ribulose 5-phosphate. Reaction R01056.
Step 13: From the product of step 11: D-Xylulose 5-phosphate => D-Ribulose 5-phosphate. D-Ribulose 5-phosphate <=> D-Xylulose 5-phosphate (R01529, EC 5.1.3.1). Catalysed by ribulose-phosphate 3-epimerase: rpe (ORV05_18770).
Step 14: D-Ribulose 5-phosphate => D-Ribulose 1,5-bisphosphate. Reaction R01523.

## Further reactions
  Pyruvate => Phosphoenolpyruvate. ATP + Pyruvate + Orthophosphate <=> AMP + Phosphoenolpyruvate + Diphosphate (R00206, EC 2.7.9.1). Catalysed by pyruvate, orthophosphate dikinase: ORV05_25580.
